Organism: Bos taurus

Inferred computationally, by protein orthology, from the curated human pathway; names of forms and residue numbers follow that pathway's proteins.

Steps (the source gives no order; links and order are inferred where one step's product is used by another):

1. Activated RHOA, RHOG, RAC1 and CDC42 bind KTN1 (kinectin)
Reaction: RHOA,RHOG,RAC1,CDC42:GTP + KTN1 → RHOA,RHOG,RAC1,CDC42:GTP:KTN1
Location: endoplasmic reticulum membrane
Where:
  RHOA,RHOG,RAC1,CDC42:GTP = complex of RHOA,RHOG,RAC1,CDC42, GTP
  RHOA,RHOG,RAC1,CDC42 = any of CDC42, RHOA, RHOG
  KTN1 (as a complex) = complex of 2 KTN1
  RHOA,RHOG,RAC1,CDC42:GTP:KTN1 = complex of RHOA,RHOG,RAC1,CDC42:GTP, KTN1
PMID: 11689693, 8912005, 9822636, 8769096, 7787244, 11933159
Leads to: step 2

2. KTN1 binds Kinesin-1
Reaction: RHOA,RHOG,RAC1,CDC42:GTP:KTN1 [endoplasmic reticulum membrane] + Kinesin-1 [cytosol] → RHOA,RHOG,RAC1,CDC42:GTP:KTN1:Kinesin-1 [endoplasmic reticulum membrane]
Where:
  Kinesin-1 = complex of 2 KLC1,KLC2,KLC3,KLC4, 2 Kinesin-1 heavy chain
  KLC1,KLC2,KLC3,KLC4 = any of KLC1, KLC2, KLC3, KLC4
  Kinesin-1 heavy chain = any of KIF5A, KIF5B
  RHOA,RHOG,RAC1,CDC42:GTP:KTN1:Kinesin-1 = complex of RHOA,RHOG,RAC1,CDC42:GTP:KTN1, Kinesin-1
PMID: 10913441, 11689693

Genes (10): CDC42, KIF5A, KIF5B, KLC1, KLC2, KLC3, KLC4, KTN1, RHOA, RHOG

Pathway: RHO GTPases activate KTN1
Reactome R-BTA-5625970

Part of: RHO GTPase Effectors

PMID: 11689693, 8769096